MapMan bin: Vesicle trafficking > post-Golgi trafficking > clathrin coated vesicle (CCV) machinery > AP-1 trans-Golgi network cargo adaptor complex > medium subunit mu (AP1M)
Species: Oropetium thomaeum
Database: MapMan bin assignment (PLAZA 5.0)
Identifier: 22.3.1.2.3
Parent bin: Vesicle trafficking > post-Golgi trafficking > clathrin coated vesicle (CCV) machinery > AP-1 trans-Golgi network cargo adaptor complex

Genes assigned to this bin (1):
- Ot_Chr3_g26380
